Lorpiprazole Serotonin antagonist Action Pathway (SMP0126822, PW128427)

Organism: Homo sapiens
Category: Metabolite Pathway / Drug Action

Reactions among these elements
1. L-Tryptophan + Tetrahydrobiopterin + Oxygen => 5-Hydroxy-L-tryptophan + 4a-Hydroxytetrahydrobiopterin; catalysed by Tryptophan 5-hydroxylase 1 (TPH1)
2. 5-Hydroxy-L-tryptophan => Serotonin + Carbon dioxide; catalysed by Aromatic-L-amino-acid decarboxylase (DDC)

Proteins
5-hydroxytryptamine receptor 2A (HTR2A, P28223); Sodium-dependent serotonin transporter (SLC6A4, P31645); Voltage-dependent P/Q-type calcium channel subunit alpha-1A (CACNA1A, O00555); Voltage-dependent L-type calcium channel subunit beta-1 (CACNB1, Q02641); Voltage-dependent calcium channel subunit alpha-2/delta-2 (CACNA2D2, Q9NY47); Synaptic vesicular amine transporter (SLC18A2, Q05940); Tryptophan 5-hydroxylase 1 (TPH1, P17752); Aromatic-L-amino-acid decarboxylase (DDC, P20711)

Compounds and other labels in the diagram
4a-Hydroxytetrahydrobiopterin; 5-Hydroxy-L-tryptophan; Calcium; Carbon dioxide; L-Tryptophan; Oxygen; Pyridoxal 5'-phosphate; Serotonin; Sodium; Tetrahydrobiopterin

Summary
Lorpiprazole is a serotonin antagonist and reuptake inhibitor thus, its activity is performed by antagonizing the 5-HT2A and the 5-HT2C serotoninergic receptors as well as the alpha1 and alpha2 adrenergic receptors, H1 histaminergic receptors and at high doses, inhibiting the SERT serotonin transporter

References
PMID 29126136, PMID 2377472, PMID 7986090, PMID 15489334, PMID 2590185, PMID 1612608, PMID 1540578, PMID 11176968, PMID 10049321, PMID 8898206, PMID 1385409, PMID 1309651, PMID 7916667, PMID 9880589, PMID 10766861, PMID 10762351, PMID 8095030, PMID 8245983, PMID 7905859